Central Metabolism in Aquimarina pacifica SW150
Subsystem of EMBL GEMs Aquimarina pacifica SW150, a genome-scale metabolic model of Aquimarina pacifica SW150. It holds 3 reactions and 6 genes.
The model file names no subsystems; reactions are grouped by the subsystem or pathway that their identifiers have in BiGG, VMH, KEGG or MetaCyc, so a group may be only a fragment of its pathway.

- Myo-Inositol + Nicotinamide adenine dinucleotide → H+ + Nicotinamide adenine dinucleotide - reduced + 2-Inosose in the cytosol. Inositol 2-dehydrogenase (EC 1.1.1.18), encoded by WP_025742441.1.
- Acetoacetate + Succinyl-CoA → Acetoacetyl-CoA + Succinate in the cytosol. 3-oxoacid CoA-transferase (Succinyl-CoA: acetoacetate) (EC 2.8.3.5), encoded by WP_025742847.1 or WP_025742850.1 or (WP_025742847.1 and WP_025742850.1).
- Menaquinone 8 [cytosol] + Succinate [cytosol] + 2 H+ [periplasm] → Fumarate [cytosol] + 2 H+ [cytosol] + Menaquinol 8 [cytosol]. Fumarate reductase / succinate dehydrogenase (irreversible) (periplasmic, membrane potential dissipating), encoded by WP_025742604.1 and WP_025742605.1 and WP_025742606.1.

Genes: WP_025742604.1, WP_025742605.1, WP_025742606.1, WP_025742441.1, WP_025742847.1, WP_025742850.1